Folate biosynthesis - Gossypium arboreum (tree cotton)
KEGG pathway gab00790
Organism: Gossypium arboreum (tree cotton) (Eukaryotes > Plants > Eudicots > Mallow family)
Projected from a reference pathway through KEGG orthologs, so not all of it need apply to this organism.
Class: Metabolism > Metabolism of cofactors and vitamins

## Tetrahydrofolate biosynthesis, GTP => THF (module M00126, complete in this genome)
1) GTP => Formamidopyrimidine nucleoside triphosphate. GTP + H2O <=> Formamidopyrimidine nucleoside triphosphate (R00428, EC 3.5.4.16). Catalysed by GTP cyclohydrolase IA: 108467542, 108470545.
2) Formamidopyrimidine nucleoside triphosphate => 2,5-Diaminopyrimidine nucleoside triphosphate. Formamidopyrimidine nucleoside triphosphate + H2O <=> 2,5-Diaminopyrimidine nucleoside triphosphate + Formate (R05046, EC 3.5.4.16). Catalysed by GTP cyclohydrolase IA: 108467542, 108470545.
3) 2,5-Diaminopyrimidine nucleoside triphosphate <=> 2,5-Diamino-6-(5'-triphosphoryl-3',4'-trihydroxy-2'-oxopentyl)-amino-4-oxopyrimidine (R05048, EC 3.5.4.16). Catalysed by GTP cyclohydrolase IA: 108467542, 108470545.
4) 2,5-Diamino-6-(5'-triphosphoryl-3',4'-trihydroxy-2'-oxopentyl)-amino-4-oxopyrimidine => 7,8-Dihydroneopterin 3'-triphosphate. 7,8-Dihydroneopterin 3'-triphosphate + H2O <=> 2,5-Diamino-6-(5'-triphosphoryl-3',4'-trihydroxy-2'-oxopentyl)-amino-4-oxopyrimidine (R04639, EC 3.5.4.16). Catalysed by GTP cyclohydrolase IA: 108467542, 108470545.
5) 7,8-Dihydroneopterin 3'-triphosphate => Dihydroneopterin phosphate. Reaction R04638. No gene is listed for this step.
6) Dihydroneopterin phosphate => 7,8-Dihydroneopterin. Reaction R04621. No gene is listed for this step.
- Alternative to steps 5-6: 7,8-Dihydroneopterin 3'-triphosphate => 7,8-Dihydroneopterin. 7,8-Dihydroneopterin 3'-triphosphate + 3 H2O <=> 7,8-Dihydroneopterin + 3 Orthophosphate (R04620, EC 3.1.3.1). Catalysed by alkaline phosphatase D: 108480681.
7) 7,8-Dihydroneopterin => 6-(Hydroxymethyl)-7,8-dihydropterin. 7,8-Dihydroneopterin <=> Glycolaldehyde + 6-(Hydroxymethyl)-7,8-dihydropterin (R03504, EC 4.1.2.25). Catalysed by 7,8-dihydroneopterin aldolase/epimerase/oxygenase: 108459509, 108481996.
8) 6-(Hydroxymethyl)-7,8-dihydropterin => 6-Hydroxymethyl-7,8-dihydropterin diphosphate. ATP + 6-(Hydroxymethyl)-7,8-dihydropterin <=> AMP + 6-Hydroxymethyl-7,8-dihydropterin diphosphate (R03503, EC 2.7.6.3). Catalysed by 2-amino-4-hydroxy-6-hydroxymethyldihydropteridine diphosphokinase / dihydropteroate synthase: 108476938.
9) From the product of step 7: 6-(Hydroxymethyl)-7,8-dihydropterin => Dihydropteroate. 6-(Hydroxymethyl)-7,8-dihydropterin + 4-Aminobenzoate <=> Dihydropteroate + H2O (R03066, EC 2.5.1.15). Catalysed by 2-amino-4-hydroxy-6-hydroxymethyldihydropteridine diphosphokinase / dihydropteroate synthase: 108476938.
10) From the product of step 8: 6-Hydroxymethyl-7,8-dihydropterin diphosphate => Dihydropteroate. 6-Hydroxymethyl-7,8-dihydropterin diphosphate + 4-Aminobenzoate <=> Diphosphate + Dihydropteroate (R03067, EC 2.5.1.15). Catalysed by 2-amino-4-hydroxy-6-hydroxymethyldihydropteridine diphosphokinase / dihydropteroate synthase: 108476938.
11) Dihydropteroate => Dihydrofolate. ATP + Dihydropteroate + L-Glutamate <=> ADP + Orthophosphate + Dihydrofolate (R02237, EC 6.3.2.12, 6.3.2.17). Catalysed by folylpolyglutamate synthase: 108486661; dihydrofolate synthase: 108478339.
12) Dihydrofolate <=> Tetrahydrofolate. Tetrahydrofolate + NAD+ <=> Dihydrofolate + NADH + H+ (R00936, EC 1.5.1.3). Catalysed by dihydrofolate reductase / thymidylate synthase: 108453978, 108474386, 108480725. Alternatively: Tetrahydrofolate + NADP+ <=> Dihydrofolate + NADPH + H+ (R00939, EC 1.5.1.3). Catalysed by dihydrofolate reductase / thymidylate synthase: 108453978, 108474386, 108480725.

## Molybdenum cofactor biosynthesis, GTP => molybdenum cofactor (module M00880, complete in this genome)
1) GTP => (8S)-3',8-Cyclo-7,8-dihydroguanosine 5'-triphosphate. GTP + S-Adenosyl-L-methionine + Reduced acceptor <=> (8S)-3',8-Cyclo-7,8-dihydroguanosine 5'-triphosphate + 5'-Deoxyadenosine + L-Methionine + Acceptor (R09394, EC 4.1.99.22). Catalysed by GTP 3',8-cyclase: 108469603.
2) (8S)-3',8-Cyclo-7,8-dihydroguanosine 5'-triphosphate => Precursor Z. (8S)-3',8-Cyclo-7,8-dihydroguanosine 5'-triphosphate + H2O <=> Precursor Z + Diphosphate (R11372, EC 4.6.1.17). Catalysed by cyclic pyranopterin monophosphate synthase: 108470837.
3) Precursor Z => Molybdopterin. Precursor Z + 2 Thiocarboxy-[sulfur-carrier protein] <=> Molybdopterin + 2 Sulfur-carrier protein (R09395, EC 2.8.1.12). Catalysed by molybdopterin synthase catalytic subunit: 108467978.
4) Molybdopterin => Adenylated molybdopterin. ATP + Molybdopterin <=> Diphosphate + Adenylated molybdopterin (R09726, EC 2.7.7.75). Catalysed by gephyrin: 108453085.
5) Adenylated molybdopterin => Molybdoenzyme molybdenum cofactor. Adenylated molybdopterin + Molybdate <=> Molybdoenzyme molybdenum cofactor + AMP + H2O (R09735, EC 2.10.1.1). Catalysed by gephyrin: 108453085.

## Further reactions
- GTP => 2,5-Diamino-6-(5-phospho-D-ribosylamino)pyrimidin-4(3H)-one. GTP + 4 H2O <=> Formate + 2,5-Diamino-6-(5-phospho-D-ribosylamino)pyrimidin-4(3H)-one + 2 Orthophosphate (R00425, EC 3.5.4.25). Catalysed by 3,4-dihydroxy 2-butanone 4-phosphate synthase / GTP cyclohydrolase II: 108460930, 108463023, 108476409.
- 7,8-Dihydroneopterin => 7,8-Dihydroxanthopterin. 7,8-Dihydroneopterin + Oxygen <=> 7,8-Dihydroxanthopterin + Formate + Glycolaldehyde (R11037, EC 1.13.11.81). Catalysed by 7,8-dihydroneopterin aldolase/epimerase/oxygenase: 108459509, 108481996.
- 7,8-Dihydroneopterin <=> 7,8-Dihydromonapterin (R11073, EC 5.1.99.8). Catalysed by 7,8-dihydroneopterin aldolase/epimerase/oxygenase: 108459509, 108481996.
- Dihydrofolate <=> Folate. Dihydrofolate + NAD+ <=> Folate + NADH + H+ (R02235, EC 1.5.1.3). Catalysed by dihydrofolate reductase / thymidylate synthase: 108453978, 108474386, 108480725.
- Folate => Tetrahydrofolate. Tetrahydrofolate + 2 NAD+ <=> Folate + 2 NADH + 2 H+ (R00937, EC 1.5.1.3). Catalysed by dihydrofolate reductase / thymidylate synthase: 108453978, 108474386, 108480725.
- Tetrahydrofolate <=> THF-L-glutamate. ATP + Tetrahydrofolate + L-Glutamate <=> ADP + Orthophosphate + THF-L-glutamate (R00942, EC 6.3.2.17). Catalysed by folylpolyglutamate synthase: 108486661.
- Folate => Tetrahydrofolate. Tetrahydrofolate + 2 NADP+ <=> Folate + 2 NADPH + 2 H+ (R00940, EC 1.5.1.3). Catalysed by dihydrofolate reductase / thymidylate synthase: 108453978, 108474386, 108480725.
- Dihydrofolate <=> Folate. Dihydrofolate + NADP+ <=> Folate + NADPH + H+ (R02236, EC 1.5.1.3). Catalysed by dihydrofolate reductase / thymidylate synthase: 108453978, 108474386, 108480725.
- 6-Pyruvoyltetrahydropterin => 6-Lactoyl-5,6,7,8-tetrahydropterin. 6-Lactoyl-5,6,7,8-tetrahydropterin + NADP+ <=> 6-Pyruvoyltetrahydropterin + NADPH + H+ (R04285, EC 1.1.1.184). Catalysed by carbonyl reductase 1: 108458604, 108477329, 108488644.
- 4a-Hydroxytetrahydrobiopterin => Dihydrobiopterin. 4a-Hydroxytetrahydrobiopterin <=> Dihydrobiopterin + H2O (R04734, EC 4.2.1.96). Catalysed by 4a-hydroxytetrahydrobiopterin dehydratase: 108466807, 108484650.
- Sepiapterin => 7,8-Dihydrobiopterin. 7,8-Dihydrobiopterin + NADP+ <=> Sepiapterin + NADPH + H+ (R02975, EC 1.1.1.184). Catalysed by carbonyl reductase 1: 108458604, 108477329, 108488644.
- Molybdoenzyme molybdenum cofactor => Thio-molybdenum cofactor. Molybdoenzyme molybdenum cofactor + L-Cysteine + Reduced acceptor + H+ <=> Thio-molybdenum cofactor + L-Alanine + H2O + Acceptor (R11583, EC 2.8.1.9). Catalysed by molybdenum cofactor sulfurtransferase: 108483764.
- Chorismate => 4-Amino-4-deoxychorismate. Chorismate + L-Glutamine <=> 4-Amino-4-deoxychorismate + L-Glutamate (R01716, EC 2.6.1.85). Catalysed by para-aminobenzoate synthetase: 108489628.
- 4-Amino-4-deoxychorismate => 4-Aminobenzoate. 4-Amino-4-deoxychorismate <=> 4-Aminobenzoate + Pyruvate (R05553, EC 4.1.3.38). Catalysed by 4-amino-4-deoxychorismate lyase: 108453750, 108484201.
- THF-polyglutamate <=> THF-polyglutamate. ATP + THF-polyglutamate(n) + L-Glutamate <=> ADP + Orthophosphate + THF-polyglutamate(n+1) (R04241, EC 6.3.2.17). Catalysed by folylpolyglutamate synthase: 108486661.
- THF-polyglutamate => Tetrahydrofolate. THF-polyglutamate + (n-1) H2O <=> Tetrahydrofolate + (n-1) L-Glutamate (R04242, EC 3.4.19.9). Catalysed by gamma-glutamyl hydrolase: 108480536.

## Modules complete in this genome
- Tetrahydrofolate biosynthesis, GTP => THF (M00126)
- Molybdenum cofactor biosynthesis, GTP => molybdenum cofactor (M00880)
